IMP biosynthesis via de novo pathway in Pelolinea submarina

Class: Purine metabolism. Proteins placed by automatic annotation (unreviewed entries).

Sub-pathway: 5-amino-1-(5-phospho-D-ribosyl)imidazole-4-carboxamide from 5-amino-1-(5-phospho-D-ribosyl)imidazole-4-carboxylate
Step 2 of 2: adenylosuccinate lyase (EC 4.3.2.2). Genes: DFR64_2155 (A0A347ZPE8)
  N(6)-(1,2-dicarboxyethyl)-AMP = fumarate + AMP [RHEA:16853]
  (2S)-2-[5-amino-1-(5-phospho-beta-D-ribosyl)imidazole-4-carboxamido]succinate = 5-amino-1-(5-phospho-beta-D-ribosyl)imidazole-4-carboxamide + fumarate [RHEA:23920]
